# Viral life cycle - HIV-1 - Aquimarina sp. BL5
KEGG pathway aqb03250
Organism: Aquimarina sp. BL5 (Prokaryotes > Bacteria > Bacteroidota > Aquimarina)
Projected from a reference pathway through KEGG orthologs, so not all of it need apply to this organism.
Class: Genetic Information Processing > Information processing in viruses

[Genes]
- D1818_08090: peptidylprolyl isomerase [K03767; EC 5.2.1.8]
